EMBL GEMs Bernardetia litoralis DSM 6794: genome-scale metabolic model of Bernardetia litoralis DSM 6794
Built automatically with CarveMe from the RefSeq genome (Machado et al. 2018, PMID 30192979).

The model has 1242 reactions, 961 metabolites and 522 genes. Metabolites by compartment: cytosol 733, periplasm 120, extracellular space 108.
The model file names no subsystems; reactions are grouped by the subsystem or pathway that their identifiers have in BiGG, VMH, KEGG or MetaCyc, so a group may be only a fragment of its pathway.

Subsystems (reactions, genes):
- Cell Envelope Biosynthesis: 112, 36
- Cofactor and Prosthetic Group Biosynthesis: 109, 90
- Exchange and demand reactions: 109, 0
- Nucleotide Salvage Pathway: 87, 41
- Glycerophospholipid metabolism: 63, 8
- Transport, Inner Membrane: 55, 16
- Transport, Outer Membrane Porin: 53, 3
- Lipopolysaccharide Biosynthesis / Recycling: 43, 19
- Membrane Lipid Metabolism: 42, 13
- Alternate Carbon Metabolism: 39, 29
- Transport: 30, 21
- Transport, extracellular: 29, 14
- Murein Recycling: 28, 14
- Purine and Pyrimidine Biosynthesis: 23, 19
- Arginine and proline metabolism: 21, 19
- Methionine Metabolism: 19, 13
- Tyrosine, Tryptophan, and Phenylalanine Metabolism: 19, 19
- Reactions with no subsystem: 18, 18
- Glycolysis / Gluconeogenesis: 17, 22
- Lysine metabolism: 16, 8
- Histidine metabolism: 15, 14
- Valine, leucine, and isoleucine metabolism: 14, 9
- Inorganic Ion Transport and Metabolism: 14, 9
- Threonine and Lysine Metabolism: 13, 14
- Amino acids and related molecules: 12, 7
- Murein Biosynthesis: 11, 5
- Folate Metabolism: 10, 6
- Citric Acid Cycle: 9, 12
- Transport, Outer Membrane: 8, 3
- Vitamins and Cofactor Biosynthesis: 8, 5
- Glycine and Serine Metabolism: 8, 9
- Lipids: 7, 6
- Cysteine Metabolism: 7, 12
- Nitrogen metabolism: 7, 5
- Pentose phosphate pathway: 7, 7
- Glutamate metabolism: 7, 8
- 4 hydroxyphenylacetate catabolism: 6, 4
- Tyrosine metabolism: 6, 3
- Alanine and Aspartate Metabolism: 6, 8
- Anaplerotic Reactions: 6, 7
- Amino Acid Metabolism: 5, 4
- NAD Metabolism: 5, 3
- Lysine biosynthesis: 4, 3
- TCA cycle: 4, 6
- Aromatic Compound degradation: 4, 1
- Valine, leucine and isoleucine degradation: 4, 4
- Fatty Acid Degradation: 3, 3
- Riboflavin metabolism: 3, 3
- Nucleotide Metabolism: 3, 3
- Methylglyoxal Metabolism: 3, 3
- Pyrimidine metabolism: 3, 2
- Sterol Biosynthesis: 3, 1
- Fatty acid activation: 3, 1
- Glyoxylate and dicarboxylate metabolism: 3, 4
- Glycine, serine, alanine, and threonine metabolism: 3, 2
- Fatty acid synthesis: 3, 2
- Aromatic Compounds Degradation, B Ketoadipate pathway: 3, 1
- Oxidative Phosphorylation: 3, 8
- PHAs Metabolism: 2, 1
- Pyruvate metabolism: 2, 1
- Propanoate metabolism: 2, 5
- Nucleotides: 2, 3
- Glycerolipid metabolism: 2, 3
- Redox Metabolism: 2, 3
- Carbohydrates and related molecules: 2, 1
- Sulfur metabolism: 2, 2
- Other Amino Acid Metabolism: 2, 2
- Membrane bioenergetics: 2, 1
- Energy Metabolism: 2, 0
- Central Metabolism: 2, 5
- Glutathione metabolism: 2, 1
- Biomass and maintenance functions: 2, 3
- Gluconeogenesis: 2, 1
- Respiration: 2, 2
- Nucleotides and nucleic acids: 2, 4
- Ubiquinone and other terpenoid-quinone biosynthesis: 1, 1
- Urea cycle and metabolism of amino groups: 1, 1
- IMP Biosynthesis: 1, 2
- Purine metabolism: 1, 0
- Phenylalanine, tyrosine and tryptophan biosynthesis: 1, 2
- Alternate Carbon and Nitrogen source, Amines and Polyamines Metabolism: 1, 0
- Folate biosynthesis: 1, 2
- UTP/CTP de novo Synthesis: 1, 1
- Tetrahydrobiopterin: 1, 1
- Fatty Acid Metabolism: 1, 0
- Glycine, serine and threonine metabolism: 1, 0
- One carbon pool by folate: 1, 2
- Membrane Metabolism: 1, 0
- Glyoxylate Metabolism: 1, 0
- Calvin cycle/Pentose phosphate pathway: 1, 0
- Butanoate metabolism: 1, 1
- Terpenoid backbone biosynthesis: 1, 1
- Fatty acid elongation: 1, 2
- Inositol phosphate metabolism: 1, 0
- 1 2 Propanediol Catabolism: 1, 0
- Wood Ljungadhl Pathway: 1, 0
- Nicotinate and nicotinamide metabolism: 1, 1
- Other: 1, 0
- Nitrite metabolism: 1, 1
- Photorespiration/Glyoxylate Degredation: 1, 0
- Homogentisate Pathway: 1, 1
- Vitamin B6 metabolism: 1, 2
- Pyridoxine Metabolism: 1, 1
- Lipopolysaccharide biosynthesis: 1, 1
- Cofactor and Prosthetic Group Metabolism: 1, 4
- Thiamine metabolism: 1, 1
- Tryptophan metabolism: 1, 1
- UREA CYCLE: 1, 0

Biomass reaction Biomass reaction: 0.000215957 10-Formyltetrahydrofolate + 0.497466 L-Alanine + 0.000215957 S-Adenosyl-L-methionine + 0.286451 L-Arginine + 0.233442 L-Asparagine + 0.233442 L-Aspartate + 52.4155 ATP + 0.00504062 Calcium + 0.00504062 Chloride + 0.000557809 Coenzyme A + 9.68419e-05 Co2+ + 0.129292 CTP + 0.000686609 Cu2+ + 0.0886878 L-Cysteine + 0.0253397 DATP + 0.0261638 DCTP + 0.0261638 DGTP + 0.0253397 DTTP + 0.000215957 Flavin adenine dinucleotide oxidized + 0.00650293 Fe2+ + 0.00756142 Fe3+ + 0.254849 L-Glutamine + 0.254849 L-Glutamate + 0.59329 Glycine + 0.208303 GTP + 47.0666 H2O + 0.0917461 L-Histidine + 0.281354 L-Isoleucine + 0.189029 Potassium + 0.436303 L-Leucine + 0.332324 L-Lysine + 0.148832 L-Methionine + 0.00840103 Magnesium + 0.000215957 5,10-Methylenetetrahydrofolate + 0.000669178 Mn2+ + 9.68419e-05 Menaquinol 8 + 0.00177318 Nicotinamide adenine dinucleotide + 0.000432883 Nicotinamide adenine dinucleotide phosphate + 0.179414 L-Phenylalanine + 0.214074 L-Proline + 0.000215957 Pyridoxal 5'-phosphate + 0.000215957 Riboflavin + 0.208977 L-Serine + 0.004201 Sulfate + 0.000215957 5,6,7,8-Tetrahydrofolate + 0.000215957 Thiamine diphosphate + 0.245675 L-Threonine + 0.0550478 L-Tryptophan + 0.133541 L-Tyrosine + 0.0968419 Undecaprenyl-diphospho-N-acetylmuramoyl-(N-acetylglucosamine)-L-ala-D-glu-meso-2,6-diaminopimeloyl-D-ala-D-ala + 0.139553 UTP + 0.409798 L-Valine + 0.000330231 Zinc => 52.2462 ADP + 52.2462 H+ + 52.242 Phosphate + 0.749462 Diphosphate